Organism: Clostridium drakei. Proteins placed by automatic annotation (unreviewed entries).

Sub-pathway: CoA from (R)-pantothenate
Step 1 of 5: pantothenate kinase (EC 2.7.1.33). Genes: coaX (B9W14_23880, A0A2U8DXM2)
  (R)-pantothenate + ATP = (R)-4'-phosphopantothenate + ADP + H(+) [RHEA:16373]
Step 3 of 5: phosphopantothenoylcysteine decarboxylase (EC 4.1.1.36); phosphopantothenate--cysteine ligase (CTP) (EC 6.3.2.5). Genes: coaBC (B9W14_05335, A0A2U8DN08)
  N-[(R)-4-phosphopantothenoyl]-L-cysteine + H(+) = (R)-4'-phosphopantetheine + CO2 [RHEA:16793]
  (R)-4'-phosphopantothenate + L-cysteine + CTP = N-[(R)-4-phosphopantothenoyl]-L-cysteine + CMP + diphosphate + H(+) [RHEA:19397]
Step 4 of 5: pantetheine-phosphate adenylyltransferase (EC 2.7.7.3). Genes: coaD (B9W14_05425, A0A2U8DMK1)
  (R)-4'-phosphopantetheine + ATP + H(+) = 3'-dephospho-CoA + diphosphate [RHEA:19801]
Step 5 of 5: dephospho-CoA kinase (EC 2.7.1.24). Genes: coaE (B9W14_20460, A0A2U8DVF8)
  3'-dephospho-CoA + ATP = ADP + CoA + H(+) [RHEA:18245]

Pathway: coenzyme A biosynthesis (cofactor biosynthesis) in Clostridium drakei.
